MapMan bin: Lipid metabolism > lipid trafficking > fatty acid export protein (FAX)
Species: Oryza alta
Database: MapMan bin assignment (PLAZA 5.0)
Identifier: 5.8.3
Parent bin: Lipid metabolism > lipid trafficking

Genes assigned to this bin (10):
GWHGAZTO005706, GWHGAZTO025078, GWHGAZTO030041, GWHGAZTO038215, GWHGAZTO044190, GWHGAZTO058037, GWHGAZTO075113, GWHGAZTO079716, GWHGAZTO086971, GWHGAZTO091693
